A KEGG organism pathway
Organism: Nitrogeniibacter mangrovi (Prokaryotes > Bacteria > Betaproteobacteria > Nitrogeniibacter)
Derived from the reference map by orthology, which does not show that the pathway is active here.

## Reaction sequence 1
1) CO2 + D-Ribulose 1,5-bisphosphate => 3-Phospho-D-glycerate. D-Ribulose 1,5-bisphosphate + CO2 + H2O <=> 2 3-Phospho-D-glycerate (R00024, EC 4.1.1.39). Catalysed by ribulose-bisphosphate carboxylase large chain: G3580_06245; ribulose-bisphosphate carboxylase small chain: G3580_06240.
2) 3-Phospho-D-glycerate => 3-Phospho-D-glyceroyl phosphate. ATP + 3-Phospho-D-glycerate <=> ADP + 3-Phospho-D-glyceroyl phosphate (R01512, EC 2.7.2.3). Catalysed by phosphoglycerate kinase: G3580_05640.
3) 3-Phospho-D-glyceroyl phosphate => D-Glyceraldehyde 3-phosphate. D-Glyceraldehyde 3-phosphate + Orthophosphate + NAD+ <=> 3-Phospho-D-glyceroyl phosphate + NADH + H+ (R01061, EC 1.2.1.12). Catalysed by glyceraldehyde 3-phosphate dehydrogenase (phosphorylating): gap (G3580_05650).
4) D-Glyceraldehyde 3-phosphate <=> Glycerone phosphate (R01015, EC 5.3.1.1). Catalysed by triosephosphate isomerase (TIM): G3580_08585.
5) D-Glyceraldehyde 3-phosphate + Glycerone phosphate => D-Fructose 1,6-bisphosphate. D-Fructose 1,6-bisphosphate <=> Glycerone phosphate + D-Glyceraldehyde 3-phosphate (R01068, EC 4.1.2.13). Catalysed by fructose-bisphosphate aldolase, class II: G3580_05620, G3580_06215.
6) D-Fructose 1,6-bisphosphate => D-Fructose 6-phosphate. D-Fructose 1,6-bisphosphate + H2O <=> D-Fructose 6-phosphate + Orthophosphate (R00762, EC 3.1.3.11). Catalysed by fructose-1,6-bisphosphatase I / sedoheptulose-1,7-bisphosphatase: G3580_06230.
7) D-Fructose 6-phosphate + D-Glyceraldehyde 3-phosphate <=> D-Erythrose 4-phosphate + D-Xylulose 5-phosphate (R01067, EC 2.2.1.1). Catalysed by transketolase: tkt (G3580_05655), tkt (G3580_06220).
8) D-Erythrose 4-phosphate + Glycerone phosphate => Sedoheptulose 1,7-bisphosphate. Sedoheptulose 1,7-bisphosphate <=> Glycerone phosphate + D-Erythrose 4-phosphate (R01829, EC 4.1.2.13). Catalysed by fructose-bisphosphate aldolase, class II: G3580_05620, G3580_06215.
9) From the product of step 7: D-Erythrose 4-phosphate + D-Fructose 6-phosphate => Sedoheptulose 7-phosphate + D-Glyceraldehyde 3-phosphate. Sedoheptulose 7-phosphate + D-Glyceraldehyde 3-phosphate <=> D-Erythrose 4-phosphate + D-Fructose 6-phosphate (R08575, EC 2.2.1.2). Catalysed by transaldolase: tal (G3580_11830).
10) From the product of step 8: Sedoheptulose 1,7-bisphosphate => Sedoheptulose 7-phosphate. Sedoheptulose 1,7-bisphosphate + H2O <=> Sedoheptulose 7-phosphate + Orthophosphate (R01845, EC 3.1.3.11, 3.1.3.37). Catalysed by fructose-1,6-bisphosphatase I / sedoheptulose-1,7-bisphosphatase: G3580_06230.
11) Sedoheptulose 7-phosphate + D-Glyceraldehyde 3-phosphate <=> D-Ribose 5-phosphate + D-Xylulose 5-phosphate (R01641, EC 2.2.1.1). Catalysed by transketolase: tkt.
12) D-Ribose 5-phosphate <=> D-Ribulose 5-phosphate (R01056, EC 5.3.1.6). Catalysed by ribose 5-phosphate isomerase A: rpiA (G3580_05695).
13) From the product of step 11: D-Xylulose 5-phosphate => D-Ribulose 5-phosphate. D-Ribulose 5-phosphate <=> D-Xylulose 5-phosphate (R01529, EC 5.1.3.1). Catalysed by ribulose-phosphate 3-epimerase: rpe (G3580_04990).
14) D-Ribulose 5-phosphate => D-Ribulose 1,5-bisphosphate. ATP + D-Ribulose 5-phosphate <=> ADP + D-Ribulose 1,5-bisphosphate (R01523, EC 2.7.1.19). Catalysed by phosphoribulokinase: G3580_05660, G3580_06225.

## Reaction sequence 2
1) Phosphoenolpyruvate + CO2 => Oxaloacetate. Orthophosphate + Oxaloacetate <=> H2O + Phosphoenolpyruvate + CO2 (R00345, EC 4.1.1.31). Catalysed by phosphoenolpyruvate carboxylase: ppc (G3580_05455).
2) Oxaloacetate => (S)-Malate. (S)-Malate + NAD+ <=> Oxaloacetate + NADH + H+ (R00342, EC 1.1.1.37). Catalysed by malate dehydrogenase: G3580_08775.

## Further reactions
* (S)-Malate <=> Pyruvate + CO2. (S)-Malate + NADP+ <=> Pyruvate + CO2 + NADPH + H+ (R00216, EC 1.1.1.40). Catalysed by malate dehydrogenase (oxaloacetate-decarboxylating)(NADP+): G3580_15655, G3580_15955.

This pathway is Carbon fixation in photosynthetic organisms - Nitrogeniibacter mangrovi.
KEGG pathway azq00710
Class: Metabolism > Energy metabolism

## Modules complete in this genome
* CAM (Crassulacean acid metabolism), dark (M00168)
* Reductive pentose phosphate cycle (Calvin cycle) (M00165)
